Ascorbate and aldarate metabolism - Caminibacter mediatlanticus
KEGG pathway cmed00053
Organism: Caminibacter mediatlanticus (Prokaryotes > Bacteria > Campylobacterota > Caminibacter)
Projected from a reference pathway through KEGG orthologs, so not all of it need apply to this organism.
Class: Metabolism > Carbohydrate metabolism

UDP-GlcA/GalA biosynthesis, UDP-Glc => UDP-GlcA => UDP-GalA (module M00999, complete in this genome):
Step 1: UDP-glucose => UDP-glucuronate. UDP-glucose + H2O + 2 NAD+ <=> UDP-glucuronate + 2 NADH + 2 H+ (R00286, EC 1.1.1.22). Catalysed by UDPglucose 6-dehydrogenase: FE773_01675.
Step 2: UDP-glucuronate <=> UDP-D-galacturonate (R01385, EC 5.1.3.6). Catalysed by UDP-glucuronate 4-epimerase: FE773_01855.

Modules complete in this genome:
  UDP-GlcA/GalA biosynthesis, UDP-Glc => UDP-GlcA => UDP-GalA (M00999)
